Glutamate metabolism in Knoellia aerolata DSM 18566
Subsystem of EMBL GEMs Knoellia aerolata DSM 18566, a genome-scale metabolic model of Knoellia aerolata DSM 18566. It holds 3 reactions and 4 genes.
The model file names no subsystems; reactions are grouped by the subsystem or pathway that their identifiers have in BiGG, VMH, KEGG or MetaCyc, so a group may be only a fragment of its pathway.

- L-Glutamate + H2O + NAD+ → 2-Oxoglutarate + H+ + NADH + Ammonium in the cytosol. Glutamate dehydrogenase  NAD (EC 1.4.1.4), encoded by WP_035938871.1.
- L-Glutamate + H2O + NADP+ ⇌ 2-Oxoglutarate + H+ + NADPH + Ammonium in the cytosol. Glutamate dehydrogenase (NADP) (EC 1.4.1.4), encoded by WP_035939970.1.
- 2-Oxoglutarate + L-Glutamine + H+ + NADPH → 2 L-Glutamate + NADP+ in the cytosol. Glutamate synthase (NADPH) (EC 1.4.1.13), encoded by WP_035932079.1 and WP_035932081.1.